Organism: Photinus pyralis. Proteins placed by automatic annotation (unreviewed entries).

Member: fructose-bisphosphatase (EC 3.1.3.11). Genes: PPYR_04211 (A0A1Y1JXB5)
  beta-D-fructose 1,6-bisphosphate + H2O = beta-D-fructose 6-phosphate + phosphate [RHEA:11064]
Member: triose-phosphate isomerase (EC 5.3.1.1). Genes: PPYR_07815 (A0A1Y1NGV6)
  D-glyceraldehyde 3-phosphate = dihydroxyacetone phosphate [RHEA:18585]
Member: pyruvate carboxylase (EC 6.4.1.1). Genes: PPYR_07969 (A0A1Y1LCC8), PPYR_07970 (A0A5N4ARY3)
  hydrogencarbonate + pyruvate + ATP = oxaloacetate + ADP + phosphate + H(+) [RHEA:20844]

Pathway: gluconeogenesis (carbohydrate biosynthesis) in Photinus pyralis.
